EMBL GEMs Maledivibacter halophilus M1: Lysine biosynthesis
Organism: Maledivibacter halophilus M1
3 reactions and 2 genes.
The model file names no subsystems; reactions are grouped by the subsystem or pathway that their identifiers have in BiGG, VMH, KEGG or MetaCyc, so a group may be only a fragment of its pathway.

reaction | equation | compartment | EC | gene rule | PMID
THPAT: L-2,3,4,5-tetrahydrodipicolinate N2-acetyltransferase | Acetyl-CoA + H2O + 2,3,4,5-Tetrahydrodipicolinate -> Coenzyme A + N-Acetyl-L-2-amino-6-oxopimelate | cytosol | 2.3.1.89 | WP_079491790.1 | -
ADAPAT: E N-acetyl-L,L-diaminopimelate aminotransferase | L-Glutamate + N-Acetyl-L-2-amino-6-oxopimelate <-> 2-Oxoglutarate + N6-Acetyl-LL-2,6-diaminoheptanedioate | cytosol | 2.6.1.- | WP_079495934.1 | -
DAPDA: N-acetyl-L,L-diaminopimelate deacetylase | H2O + N6-Acetyl-LL-2,6-diaminoheptanedioate <-> LL-2,6-Diaminoheptanedioate + Acetate | cytosol | 3.5.1.47 | - | -

Genes: WP_079495934.1, WP_079491790.1